Murein Recycling in Turneriella parva DSM 21527
Subsystem of EMBL GEMs Turneriella parva DSM 21527, a genome-scale metabolic model of Turneriella parva DSM 21527. It holds 29 reactions and 14 genes.
The model file names no subsystems; reactions are grouped by the subsystem or pathway that their identifiers have in BiGG, VMH, KEGG or MetaCyc, so a group may be only a fragment of its pathway.

1. Murein D,D-endopeptidase (murein4px4px4p) (periplasm)
   H2O + Three disacharide linked murein units (tetrapeptide crosslinked tetrapeptide (A2pm->D-ala) & tetrapeptide corsslinked tetrapeptide (A2pm->D-ala)) (middle of chain) => Three disacharide linked murein units (tetrapeptide crosslinked tetrapeptide (A2pm->D-ala), one uncrosslinked tetrapaptide) (middle of chain)  (periplasm)

2. Murein lytic transglycosylase (murein4px4p4p) (periplasm)
   Three disacharide linked murein units (tetrapeptide crosslinked tetrapeptide (A2pm->D-ala), one uncrosslinked tetrapaptide) (middle of chain) => N-Acetyl-D-glucosamine(anhydrous)N-Acetylmuramyl-tetrapeptide + Two disacharide linked murein units, tetrapeptide corsslinked tetrapeptide (A2pm->D-ala) (middle of chain)  (periplasm)
   Genes: WP_014803162.1 or WP_014803434.1

3. N-Acetyl-D-glucosamine(anhydrous)N-Acetylmuramyl-tetrapeptide amidase (periplasm)
   N-Acetyl-D-glucosamine(anhydrous)N-Acetylmuramyl-tetrapeptide + H2O => L-alanine-D-glutamate-meso-2,6-diaminoheptanedioate-D-alanine + N-Acetyl-D-glucosamine(anhydrous)N-Acetylmuramic acid  (periplasm)
   Genes: WP_014805036.1

4. Tetrapeptide L,D-carboxypeptidase (periplasm)
   L-alanine-D-glutamate-meso-2,6-diaminoheptanedioate-D-alanine + H2O => L-alanine-D-glutamate-meso-2,6-diaminoheptanedioate + D-Alanine  (periplasm)

5. Tripeptide (LalaDgluMdap) transport via ABC system (periplasm)
   ATP [cytosol] + H2O [cytosol] + L-alanine-D-glutamate-meso-2,6-diaminoheptanedioate [periplasm] => L-alanine-D-glutamate-meso-2,6-diaminoheptanedioate [cytosol] + ADP [cytosol] + H+ [cytosol] + Phosphate [cytosol]

6. UDP-N-acetylmuramate:L-alanyl-gamma-D-glutamyl-meso-diaminopimelate ligase
   L-alanine-D-glutamate-meso-2,6-diaminoheptanedioate + ATP + UDP-N-acetylmuramate => ADP + H+ + Phosphate + UDP-N-acetylmuramoyl-L-alanyl-D-gamma-glutamyl-meso-2,6-diaminopimelate  (cytosol)
   Genes: WP_014804334.1

7. GlcNAc-anhMurNAc tetrapeptide transport in via proton symport (periplasm)
   N-Acetyl-D-glucosamine(anhydrous)N-Acetylmuramyl-tetrapeptide [periplasm] + H+ [periplasm] => N-Acetyl-D-glucosamine(anhydrous)N-Acetylmuramyl-tetrapeptide [cytosol] + H+ [cytosol]

8. N-Acetyl-D-glucosamine(anhydrous)N-Acetylmuramyl-tetrapeptide amidase
   N-Acetyl-D-glucosamine(anhydrous)N-Acetylmuramyl-tetrapeptide + H2O => L-alanine-D-glutamate-meso-2,6-diaminoheptanedioate-D-alanine + N-Acetyl-D-glucosamine(anhydrous)N-Acetylmuramic acid  (cytosol)
   Genes: WP_014805036.1

9. Tetrapeptide L,D-carboxypeptidase
   L-alanine-D-glutamate-meso-2,6-diaminoheptanedioate-D-alanine + H2O => L-alanine-D-glutamate-meso-2,6-diaminoheptanedioate + D-Alanine  (cytosol)
   Genes: WP_014804505.1

10. UDP-N-acetylmuramate:L-alanyl-gamma-D-glutamyl-meso-diaminopimelate-D-alanine ligase
   L-alanine-D-glutamate-meso-2,6-diaminoheptanedioate-D-alanine + ATP + UDP-N-acetylmuramate => ADP + H+ + Phosphate + UDP-N-acetylmuramoyl-L-alanyl-D-gamma-glutamyl-meso-2,6-diaminopimelate-D-alanine  (cytosol)
   Genes: WP_014804334.1

11. UDP-N-acetylmuramoyl-L-alanyl-D-gamma-glutamyl-meso-2,6-diaminopimelate-D-alanine L,D-carboxypeptidase
   H2O + UDP-N-acetylmuramoyl-L-alanyl-D-gamma-glutamyl-meso-2,6-diaminopimelate-D-alanine => D-Alanine + UDP-N-acetylmuramoyl-L-alanyl-D-gamma-glutamyl-meso-2,6-diaminopimelate  (cytosol)
   Genes: WP_014804505.1

12. N-Acetyl-D-glucosamine(anhydrous)N-Acetylmuramyl beta -1,4-N-acetylglucosaminidase
   N-Acetyl-D-glucosamine(anhydrous)N-Acetylmuramic acid + H2O => N-Acetyl-D-glucosamine + 1,6-anhydrous-N-Acetylmuramate  (cytosol)
   Genes: WP_014801904.1 or WP_083847830.1

13. N-acetylglucosamine kinase, EC 2.7.1.59
   N-Acetyl-D-glucosamine + ATP => N-Acetyl-D-glucosamine 6-phosphate + ADP + H+  (cytosol)
   Genes: WP_041948391.1

14. 1,6-anhydrous-N-Acetylmuramate kinase
   1,6-anhydrous-N-Acetylmuramate + ATP + H2O => N-acetylmuramate 6-phosphate + ADP + H+  (cytosol)

15. N-Acetyl-D-glucosamine(anhydrous)N-Acetylmuramyl-tetrapeptide L,D-carboxypeptidase
   N-Acetyl-D-glucosamine(anhydrous)N-Acetylmuramyl-tetrapeptide + H2O => D-Alanine + N-Acetyl-D-glucosamine(anhydrous)N-Acetylmuramyl-tripeptide  (cytosol)
   Genes: WP_014804505.1

16. N-Acetyl-D-glucosamine(anhydrous)N-Acetylmuramyl-tripeptide amidase
   N-Acetyl-D-glucosamine(anhydrous)N-Acetylmuramyl-tripeptide + H2O => L-alanine-D-glutamate-meso-2,6-diaminoheptanedioate + N-Acetyl-D-glucosamine(anhydrous)N-Acetylmuramic acid  (cytosol)
   Genes: WP_014805036.1

17. N-Acetyl-D-glucosamine(anhydrous)N-Acetylmuramyl-tripeptide beta -1,4-N-acetylglucosaminidase
   N-Acetyl-D-glucosamine(anhydrous)N-Acetylmuramyl-tripeptide + H2O => N-Acetyl-D-glucosamine + 1,6-anhydrous-N-Acetylmuramyl-tripeptide  (cytosol)
   Genes: WP_014801904.1 or WP_083847830.1

18. Anhydrous-N-Acetylmuramyl-tripeptide amidase
   1,6-anhydrous-N-Acetylmuramyl-tripeptide + H2O => L-alanine-D-glutamate-meso-2,6-diaminoheptanedioate + 1,6-anhydrous-N-Acetylmuramate  (cytosol)
   Genes: WP_014805036.1

19. N-Acetyl-D-glucosamine(anhydrous)N-Acetylmuramyl-tetrapeptide beta -1,4-N-acetylglucosaminidase
   N-Acetyl-D-glucosamine(anhydrous)N-Acetylmuramyl-tetrapeptide + H2O => N-Acetyl-D-glucosamine + 1,6-anhydrous-N-Acetylmuramyl-tetrapeptide  (cytosol)
   Genes: WP_014801904.1 or WP_083847830.1

20. Anhydrous-N-Acetylmuramyl-tetrapeptide amidase
   1,6-anhydrous-N-Acetylmuramyl-tetrapeptide + H2O => L-alanine-D-glutamate-meso-2,6-diaminoheptanedioate-D-alanine + 1,6-anhydrous-N-Acetylmuramate  (cytosol)
   Genes: WP_014805036.1

21. Anhydrous-N-Acetylmuramyl-tetrapeptide L,D-carboxypeptidase
   1,6-anhydrous-N-Acetylmuramyl-tetrapeptide + H2O => D-Alanine + 1,6-anhydrous-N-Acetylmuramyl-tripeptide  (cytosol)
   Genes: WP_014804505.1

22. Murein D,D-endopeptidase (murein4px4p) (periplasm)
   H2O + Two disacharide linked murein units, tetrapeptide corsslinked tetrapeptide (A2pm->D-ala) (middle of chain) => Two linked disacharide tetrapeptide murein units (uncrosslinked, middle of chain)  (periplasm)

23. Murein lytic transglycosylase (murein4p4p) (periplasm)
   Two linked disacharide tetrapeptide murein units (uncrosslinked, middle of chain) => 2 N-Acetyl-D-glucosamine(anhydrous)N-Acetylmuramyl-tetrapeptide  (periplasm)
   Genes: WP_014803162.1 or WP_014803434.1

24. Murein L,D-endopeptidase (murein3px3p) (periplasm)
   H2O + Two disacharide linked murein units, tripeptide crosslinked tripeptide (A2pm->A2pm) (middle of chain) => Two linked disacharide tripeptide murein units (uncrosslinked, middle of chain)  (periplasm)
   Genes: WP_014801614.1 or WP_014802349.1 or WP_014803231.1 or WP_014803548.1 or WP_014803626.1 or WP_014805263.1

25. Murein lytic transglycosylase (murein3p3p) (periplasm)
   Two linked disacharide tripeptide murein units (uncrosslinked, middle of chain) => 2 N-Acetyl-D-glucosamine(anhydrous)N-Acetylmuramyl-tripeptide  (periplasm)
   Genes: WP_014803162.1 or WP_014803434.1

26. N-Acetyl-D-glucosamine(anhydrous)N-Acetylmuramyl-tripeptide amidase (periplasm)
   N-Acetyl-D-glucosamine(anhydrous)N-Acetylmuramyl-tripeptide + H2O => L-alanine-D-glutamate-meso-2,6-diaminoheptanedioate + N-Acetyl-D-glucosamine(anhydrous)N-Acetylmuramic acid  (periplasm)
   Genes: WP_014805036.1

27. GlcNAc-anhMurNAc tripeptide transport in via proton symport (periplasm)
   N-Acetyl-D-glucosamine(anhydrous)N-Acetylmuramyl-tripeptide [periplasm] + H+ [periplasm] => N-Acetyl-D-glucosamine(anhydrous)N-Acetylmuramyl-tripeptide [cytosol] + H+ [cytosol]

28. Murein L,D-endopeptidase (murein5px3p) (periplasm)
   H2O + Two disacharide linked murein units, pentapeptide corsslinked tripeptide (A2pm->A2pm) (middle of chain) => Two linked disacharide pentapeptide and tripeptide murein units (uncrosslinked, middle of chain)  (periplasm)
   Genes: WP_014801614.1 or WP_014802349.1 or WP_014803231.1 or WP_014803548.1 or WP_014803626.1 or WP_014805263.1

29. Murein lytic transglycosylase (murein4p3p) (periplasm)
   Two linked disacharide tetrapeptide and tripeptide murein units (uncrosslinked, middle of chain) => N-Acetyl-D-glucosamine(anhydrous)N-Acetylmuramyl-tripeptide + N-Acetyl-D-glucosamine(anhydrous)N-Acetylmuramyl-tetrapeptide  (periplasm)
   Genes: WP_014803162.1 or WP_014803434.1

Genes: WP_014804505.1, WP_041948391.1, WP_014805036.1, WP_014801904.1, WP_083847830.1, WP_014801614.1, WP_014802349.1, WP_014803231.1, WP_014803548.1, WP_014803626.1, WP_014805263.1, WP_014803162.1, WP_014803434.1, WP_014804334.1